A KEGG organism pathway
Organism: Vagococcus carniphilus (Prokaryotes > Bacteria > Bacilli > Vagococcus)
Genes are placed on KEGG's reference pathway by orthology. The organism may not use every step.
Only part of this genome's gene assignments is listed here.

Genes:
  ligA (H9L18_08900): NAD-dependent DNA ligase LigA [K01972; EC 6.5.1.2]
  dnaB (H9L18_00690): replicative DNA helicase [K02314; EC 5.6.2.3]
  H9L18_08105: DNA primase [K02316; EC 2.7.7.101]
  polA (H9L18_08770): DNA polymerase I [K02335; EC 2.7.7.7]
  dnaE (H9L18_07460): DNA polymerase III subunit alpha [K02337; EC 2.7.7.7]
  dnaN (H9L18_00735): DNA polymerase III subunit beta [K02338; EC 2.7.7.7]
  holA (H9L18_06855): DNA polymerase III subunit delta [K02340; EC 2.7.7.7]
  H9L18_05580: DNA polymerase III subunit delta' [K02341; EC 2.7.7.7]
  H9L18_05935: ribonuclease H-like domain-containing protein [K02342; EC 2.7.7.7]
  H9L18_14205: 3'-5' exonuclease [K02342; EC 2.7.7.7]
  dnaX (H9L18_05555): DNA polymerase III subunit gamma/tau [K02343; EC 2.7.7.7]
  ssb (H9L18_00705): single-strand DNA-binding protein [K03111]
  H9L18_09710: ribonuclease HI family protein [K03469; EC 3.1.26.4]
  H9L18_07980: ribonuclease HII [K03470; EC 3.1.26.4]
  H9L18_13200: ribonuclease HIII [K03471; EC 3.1.26.4]
  H9L18_06955: PolC-type DNA polymerase III [K03763; EC 2.7.7.7]

Name of this pathway: DNA replication - Vagococcus carniphilus
KEGG pathway vcp03030
Class: Genetic Information Processing > Replication and repair

A complex network of interacting proteins and enzymes is required for DNA replication. Generally, DNA replication follows a multistep enzymatic pathway. At the DNA replication fork, a DNA helicase (DnaB or MCM complex) precedes the DNA synthetic machinery and unwinds the duplex parental DNA in cooperation with the SSB or RPA. On the leading strand, replication occurs continuously in a 5 to 3 direction, whereas on the lagging strand, DNA replication occurs discontinuously by synthesis and joining of short Okazaki fragments. In prokaryotes, the leading strand replication apparatus consists of a DNA polymerase (pol III core), a sliding clamp (beta), and a clamp loader (gamma delta complex). The DNA primase (DnaG) is needed to form RNA primers. Normally, during replication of the lagging-strand DNA template, an RNA primer is removed either by an RNase H or by the 5 to 3 exonuclease activity of DNA pol I, and the DNA ligase joins the Okazaki fragments. In eukaryotes, three DNA polymerases (alpha, delta, and epsilon) have been identified. DNA primase forms a permanent complex with DNA polymerase alpha. PCNA and RFC function as a clamp and a clamp loader. FEN 1 and RNase H1 remove the RNA from the Okazaki fragments and DNA ligase I joins the DNA.
